7,8-dihydroneopterin triphosphate biosynthesis in Mucilaginibacter gossypii

Class: Cofactor biosynthesis. Proteins placed by automatic annotation (unreviewed entries).

Sub-pathway: 7,8-dihydroneopterin triphosphate from GTP
Step 1 of 1: GTP cyclohydrolase I (EC 3.5.4.16). Genes: folE (SAMN05192573_101585, A0A1G7PJZ7), folE (SAMN05192573_12725, A0A1G8MHE1)
  GTP + H2O = 7,8-dihydroneopterin 3'-triphosphate + formate + H(+) [RHEA:17473]
